# Styrene degradation - Orrella daihaiensis
KEGG pathway odh00643
Organism: Orrella daihaiensis (Prokaryotes > Bacteria > Betaproteobacteria > Orrella)
Projected from a reference pathway through KEGG orthologs, so not all of it need apply to this organism.
Only part of this genome's gene assignments is listed here.
Class: Metabolism > Xenobiotics biodegradation and metabolism

Reactions:
* 4-Maleylacetoacetate <=> 4-Fumarylacetoacetate (R03181, EC 5.2.1.2). Catalysed by maleylacetoacetate isomerase: DHf2319_03045.
* Acrylonitrile => Acrylamide. Acrylamide <=> Acrylonitrile + H2O (R05379, EC 4.2.1.84). Catalysed by nitrile hydratase subunit alpha: nthA (DHf2319_07810); nitrile hydratase subunit beta: nthB (DHf2319_07805).
* Acrylamide => Acrylic acid. Acrylic acid + Ammonia <=> Acrylamide + H2O (R05551, EC 3.5.1.4). Catalysed by amidase: DHf2319_03185, DHf2319_06010.
* Phenylacetonitrile => 2-Phenylacetamide. Phenylacetonitrile + H2O <=> 2-Phenylacetamide (R07854, EC 4.2.1.84). Catalysed by nitrile hydratase subunit alpha: nthA; nitrile hydratase subunit beta: nthB.
* 2-Phenylacetamide => Phenylacetic acid. 2-Phenylacetamide + H2O <=> Phenylacetic acid + Ammonia (R02540, EC 3.5.1.4). Catalysed by amidase: DHf2319_03185, DHf2319_06010.
